Pathway: Valine, leucine and isoleucine biosynthesis - Erwinia pyrifoliae DSM 12163
KEGG pathway epr00290
Organism: Erwinia pyrifoliae DSM 12163 (Prokaryotes > Bacteria > Enterobacteria > Erwinia)
The steps and any description are KEGG's general ones. This genome's genes are matched to them by orthology.
Class: Metabolism > Amino acid metabolism

## Valine/isoleucine biosynthesis, pyruvate => valine / 2-oxobutanoate => isoleucine (module M00019, complete in this genome)
Step 1: Pyruvate => (S)-2-Acetolactate. (S)-2-Acetolactate + CO2 <=> 2 Pyruvate (R00226, EC 2.2.1.6). Catalysed by acetolactate synthase I/II/III large subunit: alsS (EPYR_00012), ilvG (EPYR_00179), ilvI (EPYR_00773); acetolactate synthase I/III small subunit: ilvH (EPYR_00774); acetolactate synthase II small subunit: ilvM (EPYR_00180).
Step 2: (S)-2-Acetolactate <=> 3-Hydroxy-3-methyl-2-oxobutanoic acid (R05071, EC 1.1.1.86). Catalysed by ketol-acid reductoisomerase: ilvC (EPYR_00185).
Step 3: 3-Hydroxy-3-methyl-2-oxobutanoic acid <=> (R)-2,3-Dihydroxy-3-methylbutanoate. (R)-2,3-Dihydroxy-3-methylbutanoate + NADP+ <=> 3-Hydroxy-3-methyl-2-oxobutanoic acid + NADPH + H+ (R04440, EC 1.1.1.86). Catalysed by ketol-acid reductoisomerase: ilvC.
  Alternative to steps 2-3: (S)-2-Acetolactate => (R)-2,3-Dihydroxy-3-methylbutanoate. (R)-2,3-Dihydroxy-3-methylbutanoate + NADP+ <=> (S)-2-Acetolactate + NADPH + H+ (R04439, EC 1.1.1.86). Catalysed by ketol-acid reductoisomerase: ilvC.
Step 4: (R)-2,3-Dihydroxy-3-methylbutanoate => 3-Methyl-2-oxobutanoic acid. (R)-2,3-Dihydroxy-3-methylbutanoate <=> 3-Methyl-2-oxobutanoic acid + H2O (R04441, EC 4.2.1.9). Catalysed by dihydroxy-acid dehydratase: ilvD (EPYR_00182).
Step 5: 3-Methyl-2-oxobutanoic acid => L-Valine. L-Valine + 2-Oxoglutarate <=> 3-Methyl-2-oxobutanoic acid + L-Glutamate (R01214, EC 2.6.1.42). Catalysed by branched-chain amino acid aminotransferase: ilvE (EPYR_00181), ilvE (EPYR_01532).
Step 6: New starting compound: 2-Oxobutanoate => (S)-2-Aceto-2-hydroxybutanoate. Pyruvate + 2-Oxobutanoate <=> (S)-2-Aceto-2-hydroxybutanoate + CO2 (R08648, EC 2.2.1.6). Catalysed by acetolactate synthase I/II/III large subunit: alsS, ilvG, ilvI; acetolactate synthase I/III small subunit: ilvH; acetolactate synthase II small subunit: ilvM.
Step 7: (S)-2-Aceto-2-hydroxybutanoate <=> (R)-3-Hydroxy-3-methyl-2-oxopentanoate (R05069, EC 1.1.1.86). Catalysed by ketol-acid reductoisomerase: ilvC.
Step 8: (R)-3-Hydroxy-3-methyl-2-oxopentanoate <=> (R)-2,3-Dihydroxy-3-methylpentanoate. (R)-2,3-Dihydroxy-3-methylpentanoate + NADP+ <=> (R)-3-Hydroxy-3-methyl-2-oxopentanoate + NADPH + H+ (R05068, EC 1.1.1.86). Catalysed by ketol-acid reductoisomerase: ilvC.
Step 9: (R)-2,3-Dihydroxy-3-methylpentanoate => (S)-3-Methyl-2-oxopentanoic acid. (R)-2,3-Dihydroxy-3-methylpentanoate <=> (S)-3-Methyl-2-oxopentanoic acid + H2O (R05070, EC 4.2.1.9). Catalysed by dihydroxy-acid dehydratase: ilvD.
Step 10: (S)-3-Methyl-2-oxopentanoic acid => L-Isoleucine. L-Isoleucine + 2-Oxoglutarate <=> (S)-3-Methyl-2-oxopentanoic acid + L-Glutamate (R02199, EC 2.6.1.42). Catalysed by branched-chain amino acid aminotransferase: ilvE.

## Leucine biosynthesis, 2-oxoisovalerate => 2-oxoisocaproate (module M00432, complete in this genome)
Step 1: 3-Methyl-2-oxobutanoic acid + Acetyl-CoA => alpha-Isopropylmalate. alpha-Isopropylmalate + CoA <=> Acetyl-CoA + 3-Methyl-2-oxobutanoic acid + H2O (R01213, EC 2.3.3.13). Catalysed by 2-isopropylmalate synthase: leuA (EPYR_00771).
Step 2: alpha-Isopropylmalate <=> (2R,3S)-3-Isopropylmalate. alpha-Isopropylmalate <=> 2-Isopropylmaleate + H2O (R03968, EC 4.2.1.33). Catalysed by 3-isopropylmalate/(R)-2-methylmalate dehydratase large subunit: leuC (EPYR_00769); 3-isopropylmalate/(R)-2-methylmalate dehydratase small subunit: leuD (EPYR_00768). Then: (2R,3S)-3-Isopropylmalate <=> 2-Isopropylmaleate + H2O (R04001, EC 4.2.1.33). Catalysed by 3-isopropylmalate/(R)-2-methylmalate dehydratase large subunit: leuC; 3-isopropylmalate/(R)-2-methylmalate dehydratase small subunit: leuD.
Step 3: (2R,3S)-3-Isopropylmalate => 4-Methyl-2-oxopentanoate. (2R,3S)-3-Isopropylmalate + NAD+ <=> (2S)-2-Isopropyl-3-oxosuccinate + NADH + H+ (R04426, EC 1.1.1.85). Catalysed by 3-isopropylmalate dehydrogenase: leuB (EPYR_00770). Then: 4-Methyl-2-oxopentanoate + CO2 <=> (2S)-2-Isopropyl-3-oxosuccinate (R01652). Non-enzymatic.

## Isoleucine biosynthesis, pyruvate => 2-oxobutanoate (module M00535, partly present)
Step 1: Pyruvate => (R)-2-Methylmalate. Reaction R07399. No gene is listed for this step.
Step 2: (R)-2-Methylmalate => 2-Methylmaleate. (R)-2-Methylmalate <=> 2-Methylmaleate + H2O (R03896, EC 4.2.1.35). Catalysed by 3-isopropylmalate/(R)-2-methylmalate dehydratase large subunit: leuC; 3-isopropylmalate/(R)-2-methylmalate dehydratase small subunit: leuD.
Step 3: 2-Methylmaleate => D-erythro-3-Methylmalate. 2-Methylmaleate + H2O <=> D-erythro-3-Methylmalate (R03898, EC 4.2.1.35). Catalysed by 3-isopropylmalate/(R)-2-methylmalate dehydratase large subunit: leuC; 3-isopropylmalate/(R)-2-methylmalate dehydratase small subunit: leuD.
Step 4: D-erythro-3-Methylmalate => 2-Oxobutanoate. 2-Oxobutanoate + CO2 + NADH + H+ <=> D-erythro-3-Methylmalate + NAD+ (R00994, EC 1.1.1.85). Catalysed by 3-isopropylmalate dehydrogenase: leuB.

## Further reactions
  L-Threonine => 2-Oxobutanoate. L-Threonine <=> 2-Oxobutanoate + Ammonia (R00996, EC 4.3.1.19). Catalysed by threonine dehydratase: ilvA (EPYR_00183).
  3-Methyl-2-oxobutanoic acid <=> L-Valine. L-Valine + Pyruvate <=> 3-Methyl-2-oxobutanoic acid + L-Alanine (R01215, EC 2.6.1.66). Catalysed by valine--pyruvate aminotransferase: avtA (EPYR_03945); alanine-synthesizing transaminase: aat (EPYR_01341).
  L-Leucine <=> 4-Methyl-2-oxopentanoate. L-Leucine + 2-Oxoglutarate <=> 4-Methyl-2-oxopentanoate + L-Glutamate (R01090, EC 2.6.1.42). Catalysed by branched-chain amino acid aminotransferase: ilvE.

## Modules complete in this genome
  Valine/isoleucine biosynthesis, pyruvate => valine / 2-oxobutanoate => isoleucine (M00019)
  Isoleucine biosynthesis, threonine => 2-oxobutanoate => isoleucine (M00570)
  Leucine biosynthesis, 2-oxoisovalerate => 2-oxoisocaproate (M00432)
